Organism: Gymnopilus dilepis. Proteins placed by automatic annotation (unreviewed entries).

Sub-pathway: L-homoserine from L-aspartate
Step 2 of 3: aspartate-semialdehyde dehydrogenase (EC 1.2.1.11). Genes: CVT26_007870 (A0A409YLI6)
  L-aspartate 4-semialdehyde + phosphate + NADP(+) = 4-phospho-L-aspartate + NADPH + H(+) [RHEA:24284]
Step 3 of 3: homoserine dehydrogenase (EC 1.1.1.3). Genes: CVT26_009499 (A0A409VJY6)
  L-homoserine + NADP(+) = L-aspartate 4-semialdehyde + NADPH + H(+) [RHEA:15761]

Not placed at a step:
Other members. Genes: CVT26_012626 (A0A409YVY4)

Pathway: L-methionine biosynthesis via de novo pathway (amino-acid biosynthesis) in Gymnopilus dilepis.
